7-cyano-7-deazaguanine biosynthesis in Indolivaga macrotermitis

Class: Purine metabolism. Proteins placed by automatic annotation (unreviewed entries).

Member: 6-carboxytetrahydropterin synthase (EC 4.1.2.50). Genes: SAMN05444362_108108 (A0A1M5D9A7)
  7,8-dihydroneopterin 3'-triphosphate + H2O = 6-carboxy-5,6,7,8-tetrahydropterin + triphosphate + acetaldehyde + 2 H(+) [RHEA:27966]
Member: 7-carboxy-7-deazaguanine synthase (EC 4.3.99.3). Genes: queE (SAMN05444362_108107, A0A1M5D862)
  6-carboxy-5,6,7,8-tetrahydropterin + H(+) = 7-carboxy-7-carbaguanine + NH4(+) [RHEA:27974]
Member: 7-cyano-7-deazaguanine synthase (EC 6.3.4.20). Genes: queC (SAMN05444362_103107, A0A1M4Y919)
  7-carboxy-7-carbaguanine + NH4(+) + 2 ATP = 7-cyano-7-carbaguanine + 2 AMP + 2 diphosphate + 2 H(+) [RHEA:27982]
